Organism: Nonlabens ponticola. Proteins placed by automatic annotation (unreviewed entries).

Member: tRNA-guanosine(34) preQ1 transglycosylase (EC 2.4.2.29). Genes: tgt (EJ995_11825, A0A3S9N0P4)
  7-aminomethyl-7-carbaguanine + guanosine(34) in tRNA = 7-aminomethyl-7-carbaguanosine(34) in tRNA + guanine [RHEA:24104]
Member: S-adenosylmethionine:tRNA ribosyltransferase-isomerase (EC 2.4.99.17). Genes: queA (EJ995_04745, A0A3S9MWQ8)
  7-aminomethyl-7-carbaguanosine(34) in tRNA + S-adenosyl-L-methionine = epoxyqueuosine(34) in tRNA + adenine + L-methionine + 2 H(+) [RHEA:32155]

Pathway: tRNA-queuosine biosynthesis (trna modification) in Nonlabens ponticola.
